L-glutamate biosynthesis III

Organism: Zea mays M162W
Source: MaizeGDB_E2P2_M162W E2P2 pathway table (computationally predicted pathway/genome database)

Identifier: GLUTSYNIII-PWY
Pathway class: L-glutamate Biosynthesis
Linked pathways: 2-oxoglutarate -> TCA cycle; L-glutamate -> L-glutamine biosynthesis I -> L-Ornithine Biosynthesis -> L-arginine Biosynthesis -> L-proline biosynthesis I
Evidence in the reference record: experimental

Summary (from the reference record of this pathway):
This Pathway in Bacteria:

Escherichia coli K-12 can synthesize glutamate from ammonia in two pathways. In addition, if complex sources of nitrogen are available, other pathways (see below) become active and take over glutamate synthesis.

The pathway shown here synthesizes L-glutamate directly from ammonia, 2-oxoglutarate, and NADPH. The other is a cyclic pathway, which consists of two steps and requires ATP, and is described at ammonia assimilation cycle III).

Unlike the cyclic pathway, the pathway shown here does not require ATP to drive the reaction. The Km for ammonia of this reaction is much higher than that of the ATP-driven cyclic pathway.

Expression of the two ammonia-to-glutamate pathways is regulated so that they operate under different environmental circumstances. The ATP-independent pathway functions when ammonia is abundant; the ATP-driven pathway functions when concentrations of ammonia are low. The ATP-independent pathway offers significant energy savings over the ATP-driven pathway, as the latter uses over 10 percent of the cell's total expenditure of ATP when it is active [PMID 11807064].

If complex sources of nitrogen are available, glutamate can be synthesized from arginine ( L-arginine degradation II (AST pathway)) or proline ( L-proline degradation) or from α-ketoglutarate by transamination of the amino group from arginine or aspartate.

The complexity of glutamate biosynthesis reflects the quantitatively central role that the amino acid plays in the metabolism of Escherichia coli. It is a major constituent of E. coli's proteins and because it is a major nitrogen donor for other biosyntheses, about 80% of the cell's nitrogen flows through glutamate when Escherichia coli is growing on a medium containing ammonia as the total source of nitrogen.

This Pathway in Yeast:

Like Escherichia coli K-12 yeast cells contain 2 pathways for the synthesis of glutamate. One of the pathways, shown here, is mediated by two isoforms of glutamate dehydrogenase, encoded by GDH1 and GDH3 [PMID 2989290, 9287019] (this pathway), while the second pathway is driven by the combined activities of glutamine synthetase and glutamate synthase, encoded by GLN1 and GLT1, respectively [PMID 2570348, 8923741] (see ammonia assimilation cycle III).

Studies of GDH1 and GDH3 regulation indicate that the cell uses these isoforms under different growth conditions [PMID 11562373]. Expression of GDH3 is induced by ethanol and repressed by glucose, whereas GDH1 expression is high in either carbon source. Gdh1p uses α-ketoglutarate at a higher rate than Gdh3p. Thus, under fermentative growth conditions, Gdh1p drives glutamate biosynthesis, whereas in nonfermentable or limiting carbon sources, Gdh3p is the key isoform involved in balancing distribution of α-ketoglutarate to glutamate biosynthesis and energy metabolism.

Reaction steps:
1. ammonium + 2-oxoglutarate + NADPH + H+ <=> L-glutamate + H2O + NADP+ (EC 1.4.1.4; GLUTDEHYD-RXN)
   enzyme: glutamate dehydrogenase (NADP(+)), encoded by Zm00033ab171920

Genes (1): Zm00033ab171920
